A KEGG organism pathway
Organism: Paracoccus seriniphilus (Prokaryotes > Bacteria > Alphaproteobacteria > Paracoccus)
Projected from a reference pathway through KEGG orthologs, so not all of it need apply to this organism.

Genes:
* nth (JHW44_04800): endonuclease III [K10773; EC 3.2.2.-, 4.2.99.18]
* JHW44_05605: uracil-DNA glycosylase [K03648; EC 3.2.2.27]
* mutY (JHW44_02010): A/G-specific adenine glycosylase [K03575; EC 3.2.2.31]
* mutM (JHW44_13605): bifunctional DNA-formamidopyrimidine glycosylase/DNA-(apurinic or apyrimidinic site) lyase [K10563; EC 3.2.2.23, 4.2.99.18]
* JHW44_12185: DNA-3-methyladenine glycosylase 2 family protein [K01247; EC 3.2.2.21]
* JHW44_02460: DNA-3-methyladenine glycosylase I [K01246; EC 3.2.2.20]
* JHW44_12700: uracil-DNA glycosylase [K21929; EC 3.2.2.27]
* JHW44_16220: UdgX family uracil-DNA binding protein [K21929; EC 3.2.2.27]
* xth (JHW44_11315): exodeoxyribonuclease III [K01142; EC 3.1.11.2]
* JHW44_00220: exodeoxyribonuclease III [K01142; EC 3.1.11.2]
* polA (JHW44_11920): DNA polymerase I [K02335; EC 2.7.7.7]
* recJ (JHW44_11840): single-stranded-DNA-specific exonuclease RecJ [K07462; EC 3.1.-.-]
* ligA (JHW44_07585): NAD-dependent DNA ligase LigA [K01972; EC 6.5.1.2]

The pathway described above: Base excision repair - Paracoccus seriniphilus
KEGG pathway psew03410
Class: Genetic Information Processing > Replication and repair
